Methylglyoxal degradation in Cyprinus carpio

Class: Secondary metabolite metabolism. Proteins placed by automatic annotation (unreviewed entries).

Sub-pathway: (R)-lactate from methylglyoxal
Step 1 of 2: lactoylglutathione lyase (EC 4.4.1.5). Genes: LOC122147286 (A0A8C1JQN6), LOC122139474 (A0A8C1MZL2)
  (R)-S-lactoylglutathione = methylglyoxal + glutathione [RHEA:19069]
